# Protein export - Actinobaculum sp. 313
KEGG pathway actt03060
Organism: Actinobaculum sp. 313 (Prokaryotes > Bacteria > Actinomycetota > Actinobaculum)
Derived from the reference map by orthology, which does not show that the pathway is active here.
Class: Genetic Information Processing > Folding, sorting and degradation

## Genes
  DDD63_03740: preprotein translocase subunit SecY [K03076]
  DDD63_03535: preprotein translocase subunit SecE [K03073]
  DDD63_08050: preprotein translocase subunit SecG [K03075]
  secD (DDD63_06595): protein translocase subunit SecD [K03072]
  DDD63_06590: protein translocase subunit SecF [K03074]
  DDD63_06600: hypothetical protein [K03210]
  DDD63_11900: membrane protein insertase YidC [K03217]
  DDD63_09425: preprotein translocase subunit SecA [K03070; EC 7.4.2.8]
  DDD63_08145: signal recognition particle protein [K03106; EC 3.6.5.4]
  ffs (DDD63_01420): signal recognition particle sRNA small type [K01983]
  lepB (DDD63_07855): signal peptidase I [K03100; EC 3.4.21.89]
  lspA (DDD63_07290): signal peptidase II [K03101; EC 3.4.23.36]
